Lipid IV(A) biosynthesis in Bradyrhizobium cajani

Class: Glycolipid biosynthesis. Proteins placed by automatic annotation (unreviewed entries).

Sub-pathway: lipid IV(A) from (3R)-3-hydroxytetradecanoyl-[acyl-carrier-protein] and UDP-N-acetyl-alpha-D-glucosamine
Step 2 of 6: UDP-3-O-acyl-N-acetylglucosamine deacetylase (EC 3.5.1.108). Genes: lpxC (GPL20_20345, A0A844T8P8)
  a UDP-3-O-[(3R)-3-hydroxyacyl]-N-acetyl-alpha-D-glucosamine + H2O = a UDP-3-O-[(3R)-3-hydroxyacyl]-alpha-D-glucosamine + acetate [RHEA:67816]
Step 6 of 6: tetraacyldisaccharide 4'-kinase (EC 2.7.1.130). Genes: lpxK (GPL20_05700, A0A844T999)
  a lipid A disaccharide + ATP = a lipid IVA + ADP + H(+) [RHEA:67840]
